Organism: Quercus lobata
Source: MapMan bin assignment (PLAZA 5.0)

Genes assigned to this bin (2):
- QL05p068327
- QL05p068818

MapMan bin: Coenzyme metabolism > iron-sulfur cluster assembly machinery > cytosolic CIA system > transfer phase > assembly factor (NAR1)
Identifier: 7.11.3.2.4
Parent bin: Coenzyme metabolism > iron-sulfur cluster assembly machinery > cytosolic CIA system > transfer phase
